# Predicted complex ATG3-GABARAP-MAP1LC3B2
Organism: Homo sapiens
Complex Portal accession: CPX-11219

Components:
MAP1LC3B2 (Microtubule-associated protein 1 light chain 3 beta 2, UniProt A6NCE7)
GABARAP (Gamma-aminobutyric acid receptor-associated protein, UniProt O95166)
ATG3 (Ubiquitin-like-conjugating enzyme ATG3, UniProt Q9NT62)

hu.MAP: huMAP3_01650.1
Evidence: machine learning method evidence used in automatic assertion (ECO:0008004)